Galactose metabolism in Symmachiella dynata

Class: Carbohydrate metabolism. Proteins placed by automatic annotation (unreviewed entries).

Member: UDP-glucose 4-epimerase (EC 5.1.3.2). Genes: galE_3 (Mal52_12350, A0A517ZJZ7), galE_4 (Mal52_33260, A0A517ZQU0)
  UDP-alpha-D-glucose = UDP-alpha-D-galactose [RHEA:22168]
Other members. Genes: galT (Mal52_40000, A0A517ZSN7)
